# Lipid metabolism > fatty acid biosynthesis > acetyl-CoA carboxylation > monomeric acetyl-CoA carboxylase

Organism: Beta vulgaris
Source: MapMan bin assignment (PLAZA 5.0)

Genes assigned to this bin (1):
- EL10Ac1g01671

Identifier: 5.1.3.1
Parent bin: Lipid metabolism > fatty acid biosynthesis > acetyl-CoA carboxylation
